Pyridoxal 5'-phosphate salvage pathway

Organism: Echinochloa crus-galli
Source: Plant Reactome R-ECG-1119534; GO: pyridoxal 5'-phosphate salvage (GO:0009443)

Inferred computationally, by protein orthology, from the curated rice pathway; names of forms and residue numbers follow that pathway's proteins.

Part of: Cofactor biosyntheses

Steps, following the curated links (steps without a link are placed after those that make their inputs):

Reaction 1: ATP+pyridoxamine->ADP+pyridoxamine 5'-phosphate
Equation: ATP + PXA → PXAP + ADP
Location: cytosol
Catalyst: Homologues of pyridoxal kinase (LOC_OS12G40830.1), pyridoxal kinase activity (EC 2.7.1.35)
Where:
  PXA = pyridoxamine
  PXAP = pyridoxamine 5'-phosphate
  Homologues of pyridoxal kinase (LOC_OS12G40830.1) = any of scaffold29.669, scaffold57.47, scaffold76.301
Leads to: step 2

Reaction 2: Pyridoxamine-phosphate oxidase
Equation: PXAP + H2O + O2 → H2O2 + NH3 + PXLP
Location: cytosol
Catalyst: pyridoxal 5'-phosphate synthase, pyridoxamine phosphate oxidase activity (EC 1.4.3.5)
Where:
  PXLP = pyridoxal 5'-phosphate(2-)
  pyridoxal 5'-phosphate synthase = any of Homologues of pyridoxamine 5'-phosphate oxidase family protein (LOC_OS03G02450.1), Homologues of pyridoxamine 5'-phosphate oxidase family protein (LOC_OS02G05500.1), Homologues of pyridoxamine 5'-phosphate oxidase family protein (LOC_OS10G23120.1)
  Homologues of pyridoxamine 5'-phosphate oxidase family protein (LOC_OS03G02450.1) = any of scaffold413.7, scaffold52.295, scaffold34.93
  Homologues of pyridoxamine 5'-phosphate oxidase family protein (LOC_OS02G05500.1) = any of scaffold48.388, scaffold311.25, scaffold248.95
  Homologues of pyridoxamine 5'-phosphate oxidase family protein (LOC_OS10G23120.1) = any of scaffold160.92, scaffold170.71, scaffold82.139

Reaction 3: pyridoxal 5'-phosphate synthase
Equation: PDXP + O2 → H2O2 + PXLP
Location: cytosol
Catalyst: pyridoxal 5'-phosphate synthase, pyridoxamine phosphate oxidase activity (EC 1.4.3.5)
Where:
  PDXP = pyridoxine 5'-phosphate

Reaction 4: Pyridoxal kinase
Equation: ATP + PXL → ADP + PXLP
Location: cytosol
Catalyst: Homologues of pyridoxal kinase (LOC_OS12G40830.1), pyridoxal kinase activity (EC 2.7.1.35)
Where:
  PXL = pyridoxal

Genes (12): scaffold160.92, scaffold170.71, scaffold248.95, scaffold29.669, scaffold311.25, scaffold34.93, scaffold413.7, scaffold48.388, scaffold52.295, scaffold57.47, scaffold76.301, scaffold82.139